RNA polymerase in Anaerolinea thermophila UNI-1

Genome GCF_000199675.1 (Chloroflexota); 6 of 16 orthologous groups present.

- RpoA, DNA-directed RNA polymerase, alpha subunit/40 kD subunit (COG0202): ANT_RS05145 (WP_041454677.1, 315 aa), ANT_RS17900 (WP_269447660.1, 94 aa)
- RpoB, DNA-directed RNA polymerase, beta subunit/140 kD subunit (COG0085): ANT_RS04985 (WP_013559423.1, 1314 aa)
- RpoC, DNA-directed RNA polymerase, beta' subunit/160 kD subunit (COG0086): ANT_RS05430 (WP_013559510.1, 1409 aa)
- RpoD, DNA-directed RNA polymerase, sigma subunit (sigma70/sigma32) (COG0568): ANT_RS02045 (WP_013558840.1, 396 aa), ANT_RS09370 (WP_013560272.1, 409 aa), ANT_RS18045 (WP_049784819.1, 541 aa)
- RpoE, DNA-directed RNA polymerase specialized sigma subunit, sigma24 family (COG1595): ANT_RS00375 (WP_172634553.1, 182 aa), ANT_RS01270 (WP_013558687.1, 177 aa), ANT_RS06030 (WP_013559624.1, 210 aa), ANT_RS06580 (WP_013559733.1, 197 aa), ANT_RS08740 (WP_041454862.1, 798 aa), ANT_RS10370 (WP_013560470.1, 203 aa), ANT_RS12760 (WP_013560941.1, 185 aa), ANT_RS13400 (WP_013561067.1, 188 aa), ANT_RS14700 (WP_013561320.1, 203 aa)
- RpoN, DNA-directed RNA polymerase specialized sigma subunit, sigma54 homolog (COG1508): ANT_RS08480 (WP_013560096.1, 467 aa)
Not found in this genome: RpoE (COG3343), RpoEps (COG5503), RpoF (COG1460), RpoZ (COG1758), FliA (COG1191), RPB5 (COG2012), RPB7 (COG1095), RPB9 (COG1594), RPB11 (COG1761), RPC10 (COG1996)
